# Phytohormone action > gibberellin

Organism: Oryza brachyantha
Source: MapMan bin assignment (PLAZA 5.0)

Phytohormone action > gibberellin > biosynthesis (18):
OB06G26570, OB11G20480, OB06G26540, OB11G20450, OB11G20520, OB04G31860, LOC102711108, OB03G48610, OB05G24830, OB06G26530, OB01G48310, LOC102701085, LOC102701360, LOC102699468, OB04G31880, OB06G26550, OB02G20790, LOC102721543

Phytohormone action > gibberellin > perception and signal transduction (4):
- OB02G29360
- LOC102707756 (DELLA protein SLR1)
- OB05G24060
- LOC102706234 (DELLA protein SLR1-like)

Phytohormone action > gibberellin > modification and degradation (14):
- OB12G11180
- LOC102722813 (gibberellin 2-beta-dioxygenase 3)
- OB08G30460
- OB01G23660
- OB09G27040
- LOC102699689 (gibberellin 2-beta-dioxygenase 3)
- OB04G35720
- LOC102704052 (indole-3-acetate O-methyltransferase 1-like)
- LOC102719749 (cytochrome P450 714B2)
- OB05G16420
- OB12G11190
- OB05G33200
- LOC102715429 (cytochrome P450 714C3-like)
- OB11G10950

Identifier: 11.6
Parent bin: Phytohormone action
Child terms with annotated genes: Phytohormone action > gibberellin > biosynthesis (18); Phytohormone action > gibberellin > perception and signal transduction (4); Phytohormone action > gibberellin > modification and degradation (14)
